Biotin biosynthesis in Avibacterium volantium

Class: Cofactor biosynthesis. Proteins placed by automatic annotation (unreviewed entries).

Sub-pathway: 7,8-diaminononanoate from 8-amino-7-oxononanoate (SAM route)
Step 1 of 1: adenosylmethionine--8-amino-7-oxononanoate transaminase (EC 2.6.1.62). Genes: bioA (NCTC3438_02128, A0A3S4IDT9)
  (8S)-8-amino-7-oxononanoate + S-adenosyl-L-methionine = S-adenosyl-4-methylsulfanyl-2-oxobutanoate + (7R,8S)-7,8-diammoniononanoate [RHEA:16861]

Sub-pathway: biotin from 7,8-diaminononanoate
Step 1 of 2: dethiobiotin synthase (EC 6.3.3.3). Genes: bioD1_1 (NCTC3438_01455, A0A3S4J9Q2)
  (7R,8S)-7,8-diammoniononanoate + CO2 + ATP = (4R,5S)-dethiobiotin + ADP + phosphate + 3 H(+) [RHEA:15805]
Step 1 of 2: dethiobiotin synthase (EC 6.3.3.3). Genes: bioD1_2 (NCTC3438_02124, A0A3S4H6H4)
  (7R,8S)-7,8-diammoniononanoate + CO2 + ATP = (4R,5S)-dethiobiotin + ADP + phosphate + 3 H(+) [RHEA:15805]
  (7R,8S)-8-amino-7-(carboxyamino)nonanoate + ATP = (4R,5S)-dethiobiotin + ADP + phosphate + H(+) [RHEA:63684]
Step 2 of 2: biotin synthase (EC 2.8.1.6). Genes: bioB (NCTC3438_01186, A0A447SQX4)
  (4R,5S)-dethiobiotin + (sulfur carrier)-SH + 2 reduced [2Fe-2S]-[ferredoxin] + 2 S-adenosyl-L-methionine = (sulfur carrier)-H + biotin + 2 5'-deoxyadenosine + 2 L-methionine + 2 oxidized [2Fe-2S]-[ferredoxin] [RHEA:22060]

Not placed at a step:
Member: malonyl-[acyl-carrier protein] O-methyltransferase (EC 2.1.1.197). Genes: bioC (NCTC3438_02125, A0A447STA7)
  malonyl-[ACP] + S-adenosyl-L-methionine = malonyl-[ACP] methyl ester + S-adenosyl-L-homocysteine [RHEA:17105]
Member: 8-amino-7-oxononanoate synthase (EC 2.3.1.47). Genes: bioF (NCTC3438_02127, A0A3S4KYE0)
  6-carboxyhexanoyl-[ACP] + L-alanine + H(+) = (8S)-8-amino-7-oxononanoate + holo-[ACP] + CO2 [RHEA:42288]
